Regulon: Vradi0183s00290 targets
Species: Vigna radiata
Database: PlantRegMap
Method: promoter motif matches that lie in conserved elements or pass the FunTFBS conservation filter

Targets with a functional binding site (FunTFBS) (527):
Vradi03g00690 Vradi05g10780 Vradi01g01180 Vradi11g10220 Vradi08g17130 Vradi10g00020 Vradi03g02130 Vradi10g05220 Vradi08g07550 Vradi10g03480 Vradi0158s00270 Vradi02g07400 Vradi0048s00540 Vradi0122s00030 Vradi03g03290 Vradi06g08010 Vradi05g11990 Vradi07g02770 Vradi10g01120 Vradi0048s00450 Vradi0361s00090 Vradi07g13500 Vradi11g02890 Vradi0194s00280 Vradi0377s00020
Vradi07g03920 Vradi0553s00020 Vradi02g00930 Vradi0153s00440 Vradi01g05400 Vradi08g12050 Vradi11g07520 Vradi05g18420 Vradi07g08770 Vradi06g04320 Vradi07g06140 Vradi0007s01660 Vradi05g16130 Vradi0386s00020 Vradi07g18830 Vradi07g07410 Vradi08g03030 Vradi08g04180 Vradi0007s00770 Vradi07g13170 Vradi01g10390 Vradi06g12340 Vradi06g13060 Vradi07g01500 Vradi0223s00150
Vradi05g00780 Vradi10g03400 Vradi01g09900 Vradi02g01630 Vradi01g03720 Vradi07g11680 Vradi02g01880 Vradi07g14020 Vradi11g05230 Vradi07g05240 Vradi0270s00060 Vradi0332s00190 Vradi07g23230 Vradi07g00880 Vradi11g12500 Vradi10g08630 Vradi0100s00390 Vradi10g06090 Vradi0338s00020 Vradi07g29090 Vradi03g10200 Vradi05g19850 Vradi06g14870 Vradi06g13850 Vradi01g06280
Vradi05g22000 Vradi05g06640 Vradi09g01210 Vradi08g01340 Vradi06g00700 Vradi0415s00030 Vradi05g03450 Vradi0228s00050 Vradi02g03350 Vradi08g03750 Vradi06g03330 Vradi07g30040 Vradi05g13530 Vradi05g04690 Vradi04g02640 Vradi06g11280 Vradi05g22450 Vradi08g09950 Vradi0265s00070 Vradi01g11780 Vradi0230s00030 Vradi0246s00210 Vradi06g01340 Vradi09g02640 Vradi0160s00270
Vradi0023s00660 Vradi07g03640 Vradi07g30010 Vradi0086s00600 Vradi02g09910 Vradi06g10510 Vradi10g03970 Vradi05g11450 Vradi10g03800 Vradi02g10230 Vradi07g03200 Vradi05g16490 Vradi01g09140 Vradi06g05230 Vradi02g08670 Vradi0473s00050 Vradi09g01280 Vradi0320s00030 Vradi05g20290 Vradi10g10220 Vradi0147s00010 Vradi03g09290 Vradi11g02610 Vradi05g08930 Vradi07g13190
Vradi06g14450 Vradi05g13880 Vradi07g08720 Vradi05g00880 Vradi0413s00010 Vradi0206s00130 Vradi0300s00070 Vradi05g22010 Vradi08g19550 Vradi01g08660 Vradi09g09240 Vradi07g00340 Vradi10g04050 Vradi07g25480 Vradi02g05370 Vradi04g11630 Vradi11g07240 Vradi05g18490 Vradi05g08640 Vradi07g05050 Vradi0234s00320 Vradi02g10400 Vradi09g04400 Vradi02g14010 Vradi04g00060
Vradi06g09080 Vradi0221s00060 Vradi08g20950 Vradi0184s00310 Vradi0161s00300 Vradi11g06520 Vradi09g09000 Vradi04g03410 Vradi07g14180 Vradi02g03220 Vradi0158s00500 Vradi0158s00250 Vradi03g00950 Vradi04g04730 Vradi05g22650 Vradi05g00260 Vradi06g04300 Vradi07g06980 Vradi02g01860 Vradi0233s00090 Vradi08g19390 Vradi06g05190 Vradi11g02580 Vradi03g07830 Vradi08g04790
Vradi05g17670 Vradi05g12450 Vradi0153s00540 Vradi0160s00070 Vradi04g10750 Vradi08g14370 Vradi0007s02410 Vradi04g07570 Vradi0198s00230 Vradi07g19200 Vradi05g08500 Vradi05g09120 Vradi01g02540 Vradi03g03070 Vradi06g02140 Vradi04g08740 Vradi0227s00010 Vradi08g19040 Vradi03g04270 Vradi05g02750 Vradi08g12730 Vradi02g13750 Vradi07g24610 Vradi06g04090 Vradi03g10300
Vradi02g10760 Vradi11g04710 Vradi02g01920 Vradi0373s00070 Vradi07g27140 Vradi0165s00040 Vradi07g06860 Vradi03g05310 Vradi0043s00210 Vradi05g19190 Vradi06g14430 Vradi02g07420 Vradi01g03230 Vradi02g05040 Vradi0360s00090 Vradi10g05200 Vradi07g03510 Vradi09g06300 Vradi10g10760 Vradi02g10480 Vradi07g31200 Vradi01g14280 Vradi01g03160 Vradi07g04430 Vradi08g18270
Vradi08g21890 Vradi02g06150 Vradi08g02210 Vradi0376s00020 Vradi0553s00040 Vradi07g22080 Vradi02g08620 Vradi05g02760 Vradi02g03680 Vradi0387s00020 Vradi07g28050 Vradi11g12450 Vradi0498s00010 Vradi08g16950 Vradi02g13250 Vradi07g25790 Vradi08g00970 Vradi11g10730 Vradi0179s00260 Vradi07g01100 Vradi07g27240 Vradi07g21470 Vradi05g19030 Vradi05g10570 Vradi10g03160
Vradi0184s00300 Vradi07g10950 Vradi02g08770 Vradi0235s00090 Vradi01g11930 Vradi0007s01780 Vradi05g11650 Vradi0235s00070 Vradi06g15350 Vradi07g14450 Vradi0048s00720 Vradi01g05050 Vradi05g15190 Vradi02g00540 Vradi05g02140 Vradi11g13200 Vradi07g28820 Vradi0023s00720 Vradi09g06200 Vradi09g00620 Vradi10g13340 Vradi05g22680 Vradi03g06650 Vradi08g14770 Vradi08g23380
Vradi08g01950 Vradi05g14240 Vradi02g03230 Vradi05g11640 Vradi07g12840 Vradi05g04330 Vradi01g11540 Vradi05g23450 Vradi0007s02240 Vradi11g00150 Vradi08g07900 Vradi0227s00050 Vradi0433s00020 Vradi05g10390 Vradi09g09300 Vradi0073s00370 Vradi07g00310 Vradi0171s00250 Vradi0007s00780 Vradi07g16780 Vradi07g19900 Vradi06g05110 Vradi05g20840 Vradi07g21760 Vradi02g04990
Vradi04g07150 Vradi11g11150 Vradi0234s00370 Vradi04g06150 Vradi08g20780 Vradi07g03680 Vradi01g05380 Vradi06g09680 Vradi0007s01710 Vradi0179s00350 Vradi06g05860 Vradi0307s00040 Vradi07g27780 Vradi0195s00010 Vradi05g16190 Vradi10g01060 Vradi02g09250 Vradi07g19400 Vradi06g06210 Vradi03g03460 Vradi02g09540 Vradi02g05250 Vradi07g24970 Vradi08g05800 Vradi0111s00330
Vradi11g00170 Vradi06g16040 Vradi02g10510 Vradi08g10500 Vradi08g00420 Vradi05g21570 Vradi02g13630 Vradi04g04140 Vradi0307s00010 Vradi0129s00270 Vradi0320s00080 Vradi02g02330 Vradi10g07240 Vradi03g07440 Vradi09g06310 Vradi11g03110 Vradi08g11520 Vradi05g18600 Vradi04g01950 Vradi08g09070 Vradi08g21280 Vradi0023s00940 Vradi08g21440 Vradi0450s00070 Vradi09g02470
Vradi0160s00330 Vradi01g08300 Vradi06g02300 Vradi11g01590 Vradi07g15380 Vradi04g01040 Vradi06g11060 Vradi0134s00140 Vradi05g01900 Vradi11g09490 Vradi0383s00020 Vradi0043s00620 Vradi01g12360 Vradi0043s00470 Vradi0023s00370 Vradi08g08570 Vradi04g02980 Vradi05g11540 Vradi07g11810 Vradi08g02470 Vradi11g04080 Vradi07g14400 Vradi02g09810 Vradi04g08000 Vradi11g10270
Vradi07g04670 Vradi09g04580 Vradi0100s00620 Vradi11g03090 Vradi07g09880 Vradi03g02800 Vradi07g11200 Vradi04g10210 Vradi04g03840 Vradi10g06940 Vradi09g03580 Vradi01g10840 Vradi0086s00490 Vradi0417s00040 Vradi08g01070 Vradi11g05760 Vradi05g20640 Vradi04g10620 Vradi03g03360 Vradi10g09890 Vradi02g12110 Vradi08g16150 Vradi06g13440 Vradi07g16960 Vradi0183s00310
Vradi07g08200 Vradi0585s00010 Vradi0051s00390 Vradi10g05930 Vradi0174s00010 Vradi07g26740 Vradi0007s02620 Vradi0450s00100 Vradi11g05590 Vradi10g09610 Vradi08g19300 Vradi08g18150 Vradi0190s00280 Vradi11g03470 Vradi07g24300 Vradi02g07260 Vradi11g13210 Vradi05g12170 Vradi03g04760 Vradi06g14820 Vradi02g08660 Vradi03g07750 Vradi02g07790 Vradi01g12120 Vradi08g19910
Vradi07g18560 Vradi11g03040 Vradi07g05190 Vradi09g00360 Vradi10g13270 Vradi07g09020 Vradi02g04410 Vradi0417s00010 Vradi01g08430 Vradi01g00710 Vradi08g05920 Vradi01g12460 Vradi10g13190 Vradi04g00500 Vradi04g06330 Vradi0161s00160 Vradi05g06710 Vradi07g20820 Vradi06g02750 Vradi09g01150 Vradi05g08450 Vradi07g05480 Vradi08g13330 Vradi07g22290 Vradi01g02860
Vradi08g03980 Vradi11g08050 Vradi0048s00800 Vradi05g02710 Vradi0258s00080 Vradi03g07140 Vradi01g10380 Vradi07g23850 Vradi0223s00300 Vradi01g04070 Vradi07g01560 Vradi08g16200 Vradi11g06270 Vradi05g14890 Vradi07g17920 Vradi0146s00260 Vradi06g03210 Vradi11g02600 Vradi08g09130 Vradi06g12290 Vradi04g00410 Vradi01g11850 Vradi0445s00020 Vradi0184s00140 Vradi11g04590
Vradi11g07470 Vradi08g17120 Vradi06g00920 Vradi0332s00090 Vradi05g09620 Vradi10g01760 Vradi05g05350 Vradi0134s00220 Vradi07g28220 Vradi05g04200 Vradi08g18930 Vradi08g13320 Vradi08g11360 Vradi11g11570 Vradi0294s00090 Vradi02g10780 Vradi10g12820 Vradi01g05640 Vradi09g05300 Vradi09g01970 Vradi11g08900 Vradi06g08680 Vradi09g05290 Vradi01g03990 Vradi07g07830
Vradi07g25760 Vradi04g10000 Vradi05g02540 Vradi05g00890 Vradi01g13520 Vradi06g15390 Vradi07g11270 Vradi08g03800 Vradi0276s00020 Vradi0122s00340 Vradi03g01560 Vradi0108s00150 Vradi11g12270 Vradi08g01380 Vradi07g29800 Vradi0184s00130 Vradi03g01940 Vradi05g18450 Vradi05g04790 Vradi10g03370 Vradi01g00770 Vradi07g05470 Vradi11g02310 Vradi04g07950 Vradi11g00720
Vradi05g21750 Vradi07g25970

Targets with a motif in a conserved element (1061):
Vradi0007s00030, Vradi0007s00550, Vradi0007s00890, Vradi0007s00910, Vradi0007s01000, Vradi0007s01080, Vradi0007s01120, Vradi0007s01370, Vradi0007s01490, Vradi0007s01870, Vradi0007s02090, Vradi0007s02550, Vradi0023s00320, Vradi0023s00490, Vradi0023s00570, Vradi0043s00220, Vradi0043s00800, Vradi0048s00570, Vradi0051s00440, Vradi0070s00110, Vradi0070s00270, Vradi0070s00340, Vradi0070s00470, Vradi0083s00410, Vradi0083s00470,
Vradi0083s00720, Vradi0083s00780, Vradi0083s00810, Vradi0083s00830, Vradi0083s01010, Vradi0083s01020, Vradi0083s01100, Vradi0083s01200, Vradi0086s00100, Vradi0086s00190, Vradi0086s00210, Vradi0086s00350, Vradi0086s00440, Vradi0091s00030, Vradi0095s00190, Vradi0100s00170, Vradi0100s00250, Vradi0108s00120, Vradi0111s00010, Vradi0111s00070, Vradi0111s00260, Vradi0111s00360, Vradi0133s00090, Vradi0134s00350, Vradi0134s00480,
Vradi0134s00540, Vradi0137s00060, Vradi0137s00200, Vradi0146s00090, Vradi0146s00140, Vradi0149s00080, Vradi0153s00250, Vradi0153s00350, Vradi0154s00140, Vradi0154s00200, Vradi0154s00210, Vradi0154s00400, Vradi0158s00140, Vradi0158s00200, Vradi0158s00290, Vradi0158s00310, Vradi0158s00480, Vradi0160s00020, Vradi0160s00170, Vradi0160s00340, Vradi0161s00270, Vradi0161s00590, Vradi0167s00220, Vradi0169s00280, Vradi0171s00170,
Vradi0171s00230, Vradi0179s00370, Vradi0180s00040, Vradi0180s00180, Vradi0184s00270, Vradi0190s00220, Vradi0194s00040, Vradi0194s00110, Vradi0194s00310, Vradi0194s00340, Vradi0198s00100, Vradi01g00030, Vradi01g00040, Vradi01g00110, Vradi01g00150, Vradi01g00450, Vradi01g00630, Vradi01g00640, Vradi01g01080, Vradi01g01500, Vradi01g01560, Vradi01g01650, Vradi01g01900, Vradi01g02060, Vradi01g02110,
Vradi01g02170, Vradi01g02250, Vradi01g02260, Vradi01g02370, Vradi01g02560, Vradi01g02650, Vradi01g02670, Vradi01g02820, Vradi01g02830, Vradi01g02870, Vradi01g02960, Vradi01g03180, Vradi01g03260, Vradi01g03270, Vradi01g03440, Vradi01g03570, Vradi01g03930, Vradi01g04230, Vradi01g04360, Vradi01g04440, Vradi01g04590, Vradi01g04640, Vradi01g04870, Vradi01g05030, Vradi01g05250,
Vradi01g05430, Vradi01g05450, Vradi01g05470, Vradi01g05510, Vradi01g05650, Vradi01g05700, Vradi01g05890, Vradi01g05900, Vradi01g05960, Vradi01g06400, Vradi01g06540, Vradi01g06550, Vradi01g06760, Vradi01g06970, Vradi01g07230, Vradi01g07580, Vradi01g07700, Vradi01g07740, Vradi01g07750, Vradi01g07770, Vradi01g08270, Vradi01g08440, Vradi01g08620, Vradi01g08830, Vradi01g08910,
Vradi01g09110, Vradi01g09130, Vradi01g09260, Vradi01g09330, Vradi01g09460, Vradi01g09600, Vradi01g10050, Vradi01g10530, Vradi01g10720, Vradi01g10980, Vradi01g10990, Vradi01g11020, Vradi01g11140, Vradi01g11150, Vradi01g11730, Vradi01g11830, Vradi01g12140, Vradi01g12190, Vradi01g12230, Vradi01g12690, Vradi01g12740, Vradi01g13010, Vradi01g13070, Vradi01g14050, Vradi01g14070,
Vradi01g14100, Vradi01g14110, Vradi01g14550, Vradi0206s00030, Vradi0209s00150, Vradi0215s00060, Vradi0215s00400, Vradi0216s00050, Vradi0222s00020, Vradi0223s00210, Vradi0223s00400, Vradi0227s00030, Vradi0228s00070, Vradi0228s00120, Vradi0234s00140, Vradi0246s00010, Vradi0246s00190, Vradi0246s00230, Vradi0246s00400, Vradi0247s00050, Vradi0253s00260, Vradi0264s00230, Vradi0268s00090, Vradi0275s00110, Vradi0278s00030,
Vradi0281s00040, Vradi0281s00160, Vradi0285s00100, Vradi0288s00010, Vradi0292s00150, Vradi0293s00140, Vradi0294s00020, Vradi0294s00110, Vradi02g00080, Vradi02g00100, Vradi02g00120, Vradi02g00260, Vradi02g00270, Vradi02g00520, Vradi02g00870, Vradi02g00980, Vradi02g01100, Vradi02g01230, Vradi02g01550, Vradi02g01570, Vradi02g01670, Vradi02g01690, Vradi02g01760, Vradi02g01780, Vradi02g01790,
Vradi02g01960, Vradi02g01970, Vradi02g02060, Vradi02g02090, Vradi02g02110, Vradi02g02140, Vradi02g02190, Vradi02g02210, Vradi02g02280, Vradi02g02580, Vradi02g02770, Vradi02g02790, Vradi02g02930, Vradi02g02950, Vradi02g02970, Vradi02g03080, Vradi02g03690, Vradi02g03750, Vradi02g03880, Vradi02g04120, Vradi02g04290, Vradi02g04820, Vradi02g04980, Vradi02g05020, Vradi02g05030,
Vradi02g05060, Vradi02g05090, Vradi02g05500, Vradi02g05710, Vradi02g05730, Vradi02g06420, Vradi02g06550, Vradi02g06890, Vradi02g06990, Vradi02g07090, Vradi02g07210, Vradi02g07440, Vradi02g07510, Vradi02g07550, Vradi02g07560, Vradi02g07580, Vradi02g07600, Vradi02g07610, Vradi02g07970, Vradi02g08250, Vradi02g08270, Vradi02g08510, Vradi02g08710, Vradi02g08730, Vradi02g08750,
Vradi02g08900, Vradi02g08930, Vradi02g09240, Vradi02g09510, Vradi02g09520, Vradi02g09570, Vradi02g09590, Vradi02g09630, Vradi02g09920, Vradi02g10680, Vradi02g10710, Vradi02g11060, Vradi02g11770, Vradi02g11810, Vradi02g11860, Vradi02g11870, Vradi02g12320, Vradi02g12380, Vradi02g12440, Vradi02g12540, Vradi02g12650, Vradi02g12670, Vradi02g12700, Vradi02g12720, Vradi02g12780,
Vradi02g12900, Vradi02g13080, Vradi02g13640, Vradi02g13690, Vradi02g13720, Vradi02g13800, Vradi02g14020, Vradi02g14080, Vradi02g14140, Vradi02g14200, Vradi02g14360, Vradi02g14560, Vradi0301s00010, Vradi0303s00040, Vradi0303s00120, Vradi0320s00090, Vradi0321s00100, Vradi0330s00050, Vradi0332s00030, Vradi0332s00080, Vradi0335s00050, Vradi0335s00100, Vradi0337s00010, Vradi0337s00020, Vradi0339s00010,
Vradi0341s00020, Vradi0347s00080, Vradi0349s00090, Vradi0349s00140, Vradi0352s00050, Vradi0360s00070, Vradi0368s00060, Vradi0368s00070, Vradi0373s00040, Vradi0374s00020, Vradi0374s00040, Vradi0374s00060, Vradi0376s00010, Vradi0376s00030, Vradi0380s00110, Vradi0390s00050, Vradi0393s00120, Vradi0393s00140, Vradi0399s00020, Vradi0399s00030, Vradi03g00040, Vradi03g00490, Vradi03g00500, Vradi03g00750, Vradi03g01110,
Vradi03g01280, Vradi03g01300, Vradi03g01430, Vradi03g01760, Vradi03g02380, Vradi03g02660, Vradi03g02810, Vradi03g02820, Vradi03g03100, Vradi03g03380, Vradi03g03480, Vradi03g03560, Vradi03g03620, Vradi03g03890, Vradi03g04050, Vradi03g04200, Vradi03g04500, Vradi03g04650, Vradi03g04770, Vradi03g05070, Vradi03g05400, Vradi03g05630, Vradi03g05640, Vradi03g05700, Vradi03g06210,
Vradi03g06270, Vradi03g06460, Vradi03g06520, Vradi03g06590, Vradi03g06730, Vradi03g06910, Vradi03g06960, Vradi03g07010, Vradi03g07160, Vradi03g07380, Vradi03g07560, Vradi03g07590, Vradi03g07880, Vradi03g08000, Vradi03g08150, Vradi03g08350, Vradi03g08380, Vradi03g08420, Vradi03g08490, Vradi03g08680, Vradi03g08750, Vradi03g08810, Vradi03g08880, Vradi03g09200, Vradi03g09390,
Vradi03g09550, Vradi03g10110, Vradi0401s00010, Vradi0405s00040, Vradi0410s00030, Vradi0426s00030, Vradi0431s00020, Vradi0443s00080, Vradi0445s00010, Vradi0456s00020, Vradi0458s00010, Vradi04g00130, Vradi04g00430, Vradi04g00470, Vradi04g00970, Vradi04g01240, Vradi04g01270, Vradi04g01550, Vradi04g01810, Vradi04g01930, Vradi04g01960, Vradi04g02210, Vradi04g02240, Vradi04g02280, Vradi04g02320,
Vradi04g02550, Vradi04g02690, Vradi04g02780, Vradi04g03590, Vradi04g03860, Vradi04g04210, Vradi04g04470, Vradi04g04480, Vradi04g04500, Vradi04g04660, Vradi04g05140, Vradi04g05150, Vradi04g05250, Vradi04g05540, Vradi04g05570, Vradi04g05860, Vradi04g06190, Vradi04g06410, Vradi04g06540, Vradi04g06960, Vradi04g07110, Vradi04g07180, Vradi04g07480, Vradi04g07540, Vradi04g07630,
Vradi04g07770, Vradi04g07820, Vradi04g07980, Vradi04g08090, Vradi04g08110, Vradi04g08860, Vradi04g08880, Vradi04g09700, Vradi04g09710, Vradi04g10170, Vradi04g10220, Vradi04g10640, Vradi04g10890, Vradi04g10900, Vradi04g11020, Vradi04g11370, Vradi04g11540, Vradi0503s00010, Vradi0506s00020, Vradi0535s00010, Vradi05g00180, Vradi05g00430, Vradi05g00540, Vradi05g00570, Vradi05g00870,
Vradi05g00990, Vradi05g01300, Vradi05g01350, Vradi05g01490, Vradi05g01750, Vradi05g01920, Vradi05g02040, Vradi05g02160, Vradi05g02400, Vradi05g02450, Vradi05g02590, Vradi05g02600, Vradi05g02700, Vradi05g03050, Vradi05g03090, Vradi05g03210, Vradi05g03460, Vradi05g04110, Vradi05g04600, Vradi05g04610, Vradi05g04780, Vradi05g04820, Vradi05g04920, Vradi05g04940, Vradi05g05180,
Vradi05g05520, Vradi05g05530, Vradi05g05550, Vradi05g06200, Vradi05g06320, Vradi05g06330, Vradi05g06450, Vradi05g06740, Vradi05g07010, Vradi05g07040, Vradi05g07600, Vradi05g07750, Vradi05g08170, Vradi05g08310, Vradi05g08740, Vradi05g09090, Vradi05g09140, Vradi05g09190, Vradi05g09260, Vradi05g09350, Vradi05g09880, Vradi05g10270, Vradi05g10400, Vradi05g10710, Vradi05g10720,
Vradi05g11110, Vradi05g11140, Vradi05g11310, Vradi05g11570, Vradi05g11800, Vradi05g12120, Vradi05g12210, Vradi05g12510, Vradi05g12650, Vradi05g12860, Vradi05g12900, Vradi05g12970, Vradi05g12980, Vradi05g13120, Vradi05g13270, Vradi05g13580, Vradi05g13620, Vradi05g13680, Vradi05g13790, Vradi05g13820, Vradi05g14010, Vradi05g14090, Vradi05g14350, Vradi05g14360, Vradi05g14380,
Vradi05g14630, Vradi05g14710, Vradi05g14940, Vradi05g15560, Vradi05g16050, Vradi05g16180, Vradi05g16270, Vradi05g16280, Vradi05g16680, Vradi05g16730, Vradi05g16760, Vradi05g16770, Vradi05g16780, Vradi05g16830, Vradi05g16850, Vradi05g16930, Vradi05g16980, Vradi05g17060, Vradi05g17330, Vradi05g17350, Vradi05g17380, Vradi05g17470, Vradi05g17500, Vradi05g17630, Vradi05g18090,
Vradi05g18190, Vradi05g18410, Vradi05g18530, Vradi05g18850, Vradi05g19430, Vradi05g19460, Vradi05g19540, Vradi05g19950, Vradi05g20470, Vradi05g20490, Vradi05g20530, Vradi05g20540, Vradi05g20590, Vradi05g20960, Vradi05g21220, Vradi05g21500, Vradi05g22020, Vradi05g22260, Vradi05g23150, Vradi05g23190, Vradi05g23370, Vradi05g23530, Vradi0604s00010, Vradi06g00040, Vradi06g00070,
Vradi06g00080, Vradi06g00110, Vradi06g00180, Vradi06g00190, Vradi06g00260, Vradi06g00490, Vradi06g00560, Vradi06g00580, Vradi06g00590, Vradi06g00620, Vradi06g01030, Vradi06g01050, Vradi06g01360, Vradi06g01650, Vradi06g02240, Vradi06g02260, Vradi06g02880, Vradi06g02890, Vradi06g03180, Vradi06g04420, Vradi06g04480, Vradi06g04510, Vradi06g04630, Vradi06g04880, Vradi06g05060,
Vradi06g05100, Vradi06g05260, Vradi06g05290, Vradi06g05300, Vradi06g05550, Vradi06g05680, Vradi06g06410, Vradi06g07290, Vradi06g07380, Vradi06g07860, Vradi06g08810, Vradi06g09750, Vradi06g09790, Vradi06g10060, Vradi06g10180, Vradi06g10450, Vradi06g10800, Vradi06g11620, Vradi06g11960, Vradi06g12300, Vradi06g13180, Vradi06g13910, Vradi06g14070, Vradi06g14180, Vradi06g14660,
Vradi06g14670, Vradi06g14700, Vradi06g14890, Vradi06g14900, Vradi06g14910, Vradi06g15000, Vradi06g15050, Vradi06g15280, Vradi06g15340, Vradi06g16620, Vradi06g16660, Vradi06g16870, Vradi06g16890, Vradi07g00380, Vradi07g00530, Vradi07g00550, Vradi07g00680, Vradi07g01060, Vradi07g01380, Vradi07g01520, Vradi07g02300, Vradi07g02340, Vradi07g02400, Vradi07g03150, Vradi07g03460,
Vradi07g03800, Vradi07g04090, Vradi07g04220, Vradi07g04730, Vradi07g05040, Vradi07g05110, Vradi07g05730, Vradi07g05770, Vradi07g07540, Vradi07g07610, Vradi07g07880, Vradi07g07970, Vradi07g08320, Vradi07g08350, Vradi07g08430, Vradi07g08480, Vradi07g08610, Vradi07g09620, Vradi07g09750, Vradi07g09800, Vradi07g10250, Vradi07g10480, Vradi07g10500, Vradi07g10510, Vradi07g10770,
Vradi07g10850, Vradi07g11410, Vradi07g12380, Vradi07g12680, Vradi07g12830, Vradi07g12920, Vradi07g13020, Vradi07g13050, Vradi07g13260, Vradi07g13540, Vradi07g13580, Vradi07g13690, Vradi07g13740, Vradi07g13790, Vradi07g13910, Vradi07g14210, Vradi07g15140, Vradi07g15150, Vradi07g15570, Vradi07g15620, Vradi07g15640, Vradi07g15750, Vradi07g15820, Vradi07g16170, Vradi07g16210,
Vradi07g16400, Vradi07g16610, Vradi07g16740, Vradi07g16890, Vradi07g16930, Vradi07g17060, Vradi07g17250, Vradi07g17290, Vradi07g17800, Vradi07g18040, Vradi07g18140, Vradi07g18390, Vradi07g18610, Vradi07g18620, Vradi07g18670, Vradi07g18700, Vradi07g19030, Vradi07g19490, Vradi07g19660, Vradi07g19780, Vradi07g19910, Vradi07g19980, Vradi07g20020, Vradi07g20230, Vradi07g20790,
Vradi07g20990, Vradi07g21450, Vradi07g21590, Vradi07g21930, Vradi07g22160, Vradi07g22530, Vradi07g22900, Vradi07g23000, Vradi07g23200, Vradi07g23640, Vradi07g23690, Vradi07g23940, Vradi07g24000, Vradi07g24400, Vradi07g24430, Vradi07g24520, Vradi07g24540, Vradi07g25160, Vradi07g26140, Vradi07g26500, Vradi07g26580, Vradi07g26850, Vradi07g27700, Vradi07g27790, Vradi07g27820,
Vradi07g28000, Vradi07g28420, Vradi07g28540, Vradi07g28590, Vradi07g28890, Vradi07g28910, Vradi07g28920, Vradi07g29020, Vradi07g29060, Vradi07g29240, Vradi07g29430, Vradi07g29590, Vradi07g29840, Vradi07g29890, Vradi07g29940, Vradi07g30440, Vradi07g30880, Vradi07g30950, Vradi07g31210, Vradi07g31380, Vradi07g31420, Vradi08g00270, Vradi08g00380, Vradi08g00720, Vradi08g01020,
Vradi08g01040, Vradi08g01260, Vradi08g01500, Vradi08g01640, Vradi08g01910, Vradi08g01990, Vradi08g02550, Vradi08g02760, Vradi08g03100, Vradi08g03180, Vradi08g03530, Vradi08g03720, Vradi08g03760, Vradi08g03780, Vradi08g04390, Vradi08g04750, Vradi08g05090, Vradi08g05140, Vradi08g06960, Vradi08g07540, Vradi08g07600, Vradi08g08020, Vradi08g08610, Vradi08g08720, Vradi08g08860,
Vradi08g09340, Vradi08g09390, Vradi08g09960, Vradi08g10140, Vradi08g10560, Vradi08g10590, Vradi08g11420, Vradi08g11500, Vradi08g11580, Vradi08g11630, Vradi08g12000, Vradi08g12080, Vradi08g12350, Vradi08g12420, Vradi08g12620, Vradi08g12630, Vradi08g12770, Vradi08g12890, Vradi08g13170, Vradi08g13560, Vradi08g14400, Vradi08g14610, Vradi08g14640, Vradi08g14670, Vradi08g15330,
Vradi08g15570, Vradi08g15890, Vradi08g16060, Vradi08g16230, Vradi08g16240, Vradi08g16530, Vradi08g16630, Vradi08g16650, Vradi08g16770, Vradi08g17150, Vradi08g17310, Vradi08g17370, Vradi08g17620, Vradi08g17640, Vradi08g18010, Vradi08g18140, Vradi08g18170, Vradi08g18210, Vradi08g18810, Vradi08g18980, Vradi08g19020, Vradi08g20380, Vradi08g20390, Vradi08g20690, Vradi08g20740,
Vradi08g20860, Vradi08g20960, Vradi08g21020, Vradi08g21260, Vradi08g21480, Vradi08g21530, Vradi08g21830, Vradi08g21930, Vradi08g22060, Vradi08g22100, Vradi08g22130, Vradi08g22220, Vradi08g22350, Vradi08g22370, Vradi08g22440, Vradi08g23010, Vradi08g23170, Vradi08g23180, Vradi08g23240, Vradi08g23250, Vradi08g23350, Vradi08g23450, Vradi09g00090, Vradi09g00270, Vradi09g00350,
Vradi09g00410, Vradi09g00440, Vradi09g00480, Vradi09g00490, Vradi09g00510, Vradi09g00690, Vradi09g00950, Vradi09g01110, Vradi09g01490, Vradi09g01690, Vradi09g01830, Vradi09g02210, Vradi09g02270, Vradi09g02500, Vradi09g02580, Vradi09g03540, Vradi09g03620, Vradi09g03660, Vradi09g03680, Vradi09g03710, Vradi09g03740, Vradi09g04850, Vradi09g04890, Vradi09g05080, Vradi09g05150,
Vradi09g05510, Vradi09g05680, Vradi09g05850, Vradi09g05930, Vradi09g06000, Vradi09g06240, Vradi09g06370, Vradi09g06390, Vradi09g06910, Vradi09g07000, Vradi09g07290, Vradi09g07750, Vradi09g08230, Vradi09g08530, Vradi10g00080, Vradi10g00630, Vradi10g00670, Vradi10g00750, Vradi10g01090, Vradi10g01150, Vradi10g01250, Vradi10g01320, Vradi10g01390, Vradi10g01400, Vradi10g02290,
Vradi10g02710, Vradi10g02930, Vradi10g03270, Vradi10g03590, Vradi10g03670, Vradi10g03690, Vradi10g03830, Vradi10g04640, Vradi10g04980, Vradi10g05190, Vradi10g05400, Vradi10g05410, Vradi10g05470, Vradi10g05550, Vradi10g05610, Vradi10g05620, Vradi10g06130, Vradi10g06220, Vradi10g06450, Vradi10g06470, Vradi10g06720, Vradi10g06820, Vradi10g07200, Vradi10g07580, Vradi10g07810,
Vradi10g08020, Vradi10g08140, Vradi10g08220, Vradi10g08400, Vradi10g08410, Vradi10g08700, Vradi10g09090, Vradi10g09110, Vradi10g09310, Vradi10g09360, Vradi10g09500, Vradi10g09790, Vradi10g09800, Vradi10g09920, Vradi10g10120, Vradi10g10680, Vradi10g10830, Vradi10g10890, Vradi10g10900, Vradi10g11050, Vradi10g11070, Vradi10g11100, Vradi10g11210, Vradi10g11370, Vradi10g11630,
Vradi10g12000, Vradi10g12190, Vradi10g12500, Vradi11g00340, Vradi11g00680, Vradi11g00700, Vradi11g00740, Vradi11g00830, Vradi11g00980, Vradi11g01580, Vradi11g01810, Vradi11g01880, Vradi11g02400, Vradi11g02570, Vradi11g02630, Vradi11g02720, Vradi11g02840, Vradi11g02950, Vradi11g03160, Vradi11g03170, Vradi11g03240, Vradi11g03250, Vradi11g03480, Vradi11g03550, Vradi11g03670,
Vradi11g03700, Vradi11g03810, Vradi11g03980, Vradi11g04060, Vradi11g04460, Vradi11g04640, Vradi11g04970, Vradi11g04990, Vradi11g05070, Vradi11g05550, Vradi11g05560, Vradi11g05910, Vradi11g06010, Vradi11g06490, Vradi11g06720, Vradi11g07000, Vradi11g07010, Vradi11g07100, Vradi11g07560, Vradi11g07670, Vradi11g07910, Vradi11g08040, Vradi11g08330, Vradi11g08460, Vradi11g08850,
Vradi11g09640, Vradi11g09890, Vradi11g09930, Vradi11g10770, Vradi11g11010, Vradi11g11040, Vradi11g11320, Vradi11g11910, Vradi11g12050, Vradi11g12770, Vradi11g12970
